Pathway: Purine metabolism - Actinomyces howellii
KEGG pathway ahw00230
Organism: Actinomyces howellii (Prokaryotes > Bacteria > Actinomycetota > Actinomyces)
Genes are placed on KEGG's reference pathway by orthology. The organism may not use every step.
Class: Metabolism > Nucleotide metabolism

## De novo purine biosynthesis, PRPP + glutamine => IMP (module M00048, complete in this genome)
1) 5-Phospho-alpha-D-ribose 1-diphosphate + L-Glutamine => 5-Phosphoribosylamine. 5-Phosphoribosylamine + Diphosphate + L-Glutamate <=> L-Glutamine + 5-Phospho-alpha-D-ribose 1-diphosphate + H2O (R01072, EC 2.4.2.14). Catalysed by amidophosphoribosyltransferase: purF (NCTC11636_01387).
2) 5-Phosphoribosylamine => 5'-Phosphoribosylglycinamide. ATP + 5-Phosphoribosylamine + Glycine <=> ADP + Orthophosphate + 5'-Phosphoribosylglycinamide (R04144, EC 6.3.4.13). Catalysed by phosphoribosylamine---glycine ligase: purD (NCTC11636_01426).
3) 5'-Phosphoribosylglycinamide => 5'-Phosphoribosyl-N-formylglycinamide. 10-Formyltetrahydrofolate + 5'-Phosphoribosylglycinamide <=> Tetrahydrofolate + 5'-Phosphoribosyl-N-formylglycinamide (R04325, EC 2.1.2.2). Catalysed by phosphoribosylglycinamide formyltransferase 1: purN (NCTC11636_02523).
4) 5'-Phosphoribosyl-N-formylglycinamide => 2-(Formamido)-N1-(5'-phosphoribosyl)acetamidine. ATP + 5'-Phosphoribosyl-N-formylglycinamide + L-Glutamine + H2O <=> ADP + Orthophosphate + 2-(Formamido)-N1-(5'-phosphoribosyl)acetamidine + L-Glutamate (R04463, EC 6.3.5.3). Catalysed by phosphoribosylformylglycinamidine synthase subunit PurS: yexA (NCTC11636_01422); phosphoribosylformylglycinamidine synthase subunit PurQ / glutaminase: purQ (NCTC11636_01421); phosphoribosylformylglycinamidine synthase subunit PurL: purL (NCTC11636_01418).
5) 2-(Formamido)-N1-(5'-phosphoribosyl)acetamidine => Aminoimidazole ribotide. ATP + 2-(Formamido)-N1-(5'-phosphoribosyl)acetamidine <=> ADP + Orthophosphate + Aminoimidazole ribotide (R04208, EC 6.3.3.1). Catalysed by phosphoribosylformylglycinamidine cyclo-ligase: purM (NCTC11636_01386).
6) Aminoimidazole ribotide => 5-Carboxyamino-1-(5-phospho-D-ribosyl)imidazole. ATP + Aminoimidazole ribotide + HCO3- <=> ADP + Orthophosphate + 5-Carboxyamino-1-(5-phospho-D-ribosyl)imidazole (R07404, EC 6.3.4.18). Catalysed by 5-(carboxyamino)imidazole ribonucleotide synthase: purK (NCTC11636_02336).
7) 5-Carboxyamino-1-(5-phospho-D-ribosyl)imidazole <=> 1-(5-Phospho-D-ribosyl)-5-amino-4-imidazolecarboxylate (R07405, EC 5.4.99.18). Catalysed by 5-(carboxyamino)imidazole ribonucleotide mutase: purE (NCTC11636_02337).
8) 1-(5-Phospho-D-ribosyl)-5-amino-4-imidazolecarboxylate <=> 1-(5'-Phosphoribosyl)-5-amino-4-(N-succinocarboxamide)-imidazole. ATP + 1-(5-Phospho-D-ribosyl)-5-amino-4-imidazolecarboxylate + L-Aspartate <=> ADP + Orthophosphate + 1-(5'-Phosphoribosyl)-5-amino-4-(N-succinocarboxamide)-imidazole (R04591, EC 6.3.2.6). Catalysed by phosphoribosylaminoimidazole-succinocarboxamide synthase: purC (NCTC11636_01425).
9) 1-(5'-Phosphoribosyl)-5-amino-4-(N-succinocarboxamide)-imidazole <=> 1-(5'-Phosphoribosyl)-5-amino-4-imidazolecarboxamide. 1-(5'-Phosphoribosyl)-5-amino-4-(N-succinocarboxamide)-imidazole <=> Fumarate + 1-(5'-Phosphoribosyl)-5-amino-4-imidazolecarboxamide (R04559, EC 4.3.2.2). Catalysed by adenylosuccinate lyase: purB (NCTC11636_01625).
10) 1-(5'-Phosphoribosyl)-5-amino-4-imidazolecarboxamide => 1-(5'-Phosphoribosyl)-5-formamido-4-imidazolecarboxamide. 10-Formyltetrahydrofolate + 1-(5'-Phosphoribosyl)-5-amino-4-imidazolecarboxamide <=> Tetrahydrofolate + 1-(5'-Phosphoribosyl)-5-formamido-4-imidazolecarboxamide (R04560, EC 2.1.2.3). Catalysed by phosphoribosylaminoimidazolecarboxamide formyltransferase / IMP cyclohydrolase: purH (NCTC11636_02526).
11) 1-(5'-Phosphoribosyl)-5-formamido-4-imidazolecarboxamide <=> IMP. IMP + H2O <=> 1-(5'-Phosphoribosyl)-5-formamido-4-imidazolecarboxamide (R01127, EC 3.5.4.10). Catalysed by phosphoribosylaminoimidazolecarboxamide formyltransferase / IMP cyclohydrolase: purH.

## Guanine ribonucleotide biosynthesis, IMP => GDP,GTP (module M00050, complete in this genome)
1) IMP => Xanthosine 5'-phosphate. IMP + NAD+ + H2O <=> Xanthosine 5'-phosphate + NADH + H+ (R01130, EC 1.1.1.205). Catalysed by IMP dehydrogenase: NCTC11636_01061, guaB_1 (NCTC11636_01063).
2) Xanthosine 5'-phosphate => GMP. ATP + Xanthosine 5'-phosphate + Ammonia <=> AMP + Diphosphate + GMP (R01230, EC 6.3.5.2). Catalysed by GMP synthase (glutamine-hydrolysing): guaA_1 (NCTC11636_01018), guaA_2 (NCTC11636_01019), guaA_3 (NCTC11636_01853), guaA_4 (NCTC11636_01855). Alternatively: ATP + Xanthosine 5'-phosphate + L-Glutamine + H2O <=> AMP + Diphosphate + GMP + L-Glutamate (R01231, EC 6.3.5.2). Catalysed by GMP synthase (glutamine-hydrolysing): guaA_1, guaA_2, guaA_3, guaA_4.
3) GMP <=> GDP. ATP + GMP <=> ADP + GDP (R00332, EC 2.7.4.8). Catalysed by guanylate kinase: gmk (NCTC11636_00321).
4) GDP <=> GTP. ATP + GDP <=> ADP + GTP (R00330, EC 2.7.4.6). Catalysed by nucleoside-diphosphate kinase: ndkA (NCTC11636_00817).

## Adenine ribonucleotide biosynthesis, IMP => ADP,ATP (module M00049, complete in this genome)
1) IMP => N6-(1,2-Dicarboxyethyl)-AMP. GTP + IMP + L-Aspartate <=> GDP + Orthophosphate + N6-(1,2-Dicarboxyethyl)-AMP (R01135, EC 6.3.4.4). Catalysed by adenylosuccinate synthase: purA (NCTC11636_01434).
2) N6-(1,2-Dicarboxyethyl)-AMP => AMP. N6-(1,2-Dicarboxyethyl)-AMP <=> Fumarate + AMP (R01083, EC 4.3.2.2). Catalysed by adenylosuccinate lyase: purB.
3) AMP <=> ADP. ATP + AMP <=> 2 ADP (R00127, EC 2.7.4.3). Catalysed by adenylate kinase: adk (NCTC11636_01097).
4) ADP <=> ATP. ATP + NDP <=> ADP + Nucleoside triphosphate (R00331, EC 2.7.4.6). Catalysed by nucleoside-diphosphate kinase: ndkA.

## Deoxyribonucleotide biosynthesis, ADP/GDP/CDP/UDP => dATP/dGTP/dCTP/dUTP (module M00053, complete in this genome)
1) ADP => dADP. dADP + Thioredoxin disulfide + H2O <=> Thioredoxin + ADP (R02017, EC 1.17.4.1). Catalysed by ribonucleoside-diphosphate reductase alpha chain: nrdE2 (NCTC11636_01776); ribonucleoside-diphosphate reductase beta chain: nrdF2 (NCTC11636_01787).
2) dADP <=> dATP. ATP + dADP <=> ADP + dATP (R01137, EC 2.7.4.6). Catalysed by nucleoside-diphosphate kinase: ndkA.
3) New starting compound: GDP => dGDP. dGDP + Thioredoxin disulfide + H2O <=> GDP + Thioredoxin (R02019, EC 1.17.4.1). Catalysed by ribonucleoside-diphosphate reductase alpha chain: nrdE2; ribonucleoside-diphosphate reductase beta chain: nrdF2.
4) dGDP <=> dGTP. ATP + dGDP <=> ADP + dGTP (R01857, EC 2.7.4.6). Catalysed by nucleoside-diphosphate kinase: ndkA.
5) New starting compound: CDP => dCDP. dCDP + Thioredoxin disulfide + H2O <=> Thioredoxin + CDP (R02024, EC 1.17.4.1). Catalysed by ribonucleoside-diphosphate reductase alpha chain: nrdE2; ribonucleoside-diphosphate reductase beta chain: nrdF2.
6) dCDP => dCTP. ATP + dCDP <=> ADP + dCTP (R02326, EC 2.7.4.6). Catalysed by nucleoside-diphosphate kinase: ndkA.
7) New starting compound: UDP => dUDP. dUDP + Thioredoxin disulfide + H2O <=> Thioredoxin + UDP (R02018, EC 1.17.4.1). Catalysed by ribonucleoside-diphosphate reductase alpha chain: nrdE2; ribonucleoside-diphosphate reductase beta chain: nrdF2.
8) dUDP => dUTP. ATP + dUDP <=> ADP + dUTP (R02331, EC 2.7.4.6). Catalysed by nucleoside-diphosphate kinase: ndkA.

## Adenine ribonucleotide degradation, AMP => Urate (module M00958, partly present)
1) AMP => IMP. Reaction R00181. No gene is listed for this step.
2) IMP => Inosine. IMP + H2O <=> Inosine + Orthophosphate (R01126, EC 3.1.3.5). Catalysed by 5'-nucleotidase: yfkN (NCTC11636_01393).
3) From the substrate of step 1: AMP => Adenosine. AMP + H2O <=> Adenosine + Orthophosphate (R00183, EC 3.1.3.5). Catalysed by 5'-nucleotidase: yfkN.
4) Adenosine => Inosine. Adenosine + H2O <=> Inosine + Ammonia (R01560, EC 3.5.4.4). Catalysed by adenosine deaminase: NCTC11636_01160; purine-nucleoside/S-methyl-5'-thioadenosine phosphorylase / adenosine deaminase: yfiH (NCTC11636_00728).
5) Inosine <=> Hypoxanthine. Inosine + Orthophosphate <=> Hypoxanthine + alpha-D-Ribose 1-phosphate (R01863, EC 2.4.2.1). Catalysed by purine-nucleoside phosphorylase: NCTC11636_01852, punA (NCTC11636_02561); purine-nucleoside phosphorylase: deoD (NCTC11636_00153); purine-nucleoside/S-methyl-5'-thioadenosine phosphorylase / adenosine deaminase: yfiH.
6) Hypoxanthine => Xanthine. Reaction R01768 or R01769. No gene is listed for this step.
7) Xanthine => Urate. Reaction R02103 or R02107. No gene is listed for this step.

## Guanine ribonucleotide degradation, GMP => Urate (module M00959, partly present)
1) GMP => Guanosine. GMP + H2O <=> Guanosine + Orthophosphate (R01227, EC 3.1.3.5). Catalysed by 5'-nucleotidase: yfkN.
2) Guanosine <=> Guanine. Guanosine + Orthophosphate <=> Guanine + alpha-D-Ribose 1-phosphate (R02147, EC 2.4.2.1). Catalysed by purine-nucleoside phosphorylase: NCTC11636_01852, punA; purine-nucleoside phosphorylase: deoD; purine-nucleoside/S-methyl-5'-thioadenosine phosphorylase / adenosine deaminase: yfiH.
3) Guanine => Xanthine. Reaction R01676. No gene is listed for this step.
4) Xanthine => Urate. Reaction R02103 or R02107. No gene is listed for this step.

## Further reactions
* D-Ribose 5-phosphate => 5-Phospho-alpha-D-ribose 1-diphosphate. ATP + D-Ribose 5-phosphate <=> AMP + 5-Phospho-alpha-D-ribose 1-diphosphate (R01049, EC 2.7.6.1). Catalysed by ribose-phosphate pyrophosphokinase: prs (NCTC11636_02166).
* 1-(5'-Phosphoribosyl)-5-amino-4-imidazolecarboxamide <=> 5-Amino-4-imidazolecarboxyamide. 1-(5'-Phosphoribosyl)-5-amino-4-imidazolecarboxamide + Diphosphate <=> 5-Amino-4-imidazolecarboxyamide + 5-Phospho-alpha-D-ribose 1-diphosphate (R04378, EC 2.4.2.7). Catalysed by adenine phosphoribosyltransferase: apt (NCTC11636_00279).
* Hypoxanthine => IMP. IMP + Diphosphate <=> Hypoxanthine + 5-Phospho-alpha-D-ribose 1-diphosphate (R01132, EC 2.4.2.8). Catalysed by hypoxanthine phosphoribosyltransferase: hpt (NCTC11636_01243).
* Adenine <=> Deoxyadenosine. Deoxyadenosine + Orthophosphate <=> Adenine + 2-Deoxy-D-ribose 1-phosphate (R02557, EC 2.4.2.1). Catalysed by purine-nucleoside phosphorylase: NCTC11636_01852, punA; purine-nucleoside phosphorylase: deoD.
* dAMP <=> dADP. ATP + dAMP <=> ADP + dADP (R01547, EC 2.7.4.3). Catalysed by adenylate kinase: adk.
* dAMP <=> Deoxyadenosine. dAMP + H2O <=> Deoxyadenosine + Orthophosphate (R02088, EC 3.1.3.5). Catalysed by 5'-nucleotidase: yfkN.
* Deoxyadenosine => Deoxyinosine. Deoxyadenosine + H2O <=> Deoxyinosine + Ammonia (R02556, EC 3.5.4.4). Catalysed by adenosine deaminase: NCTC11636_01160.
* Deoxyinosine <=> Hypoxanthine. Deoxyinosine + Orthophosphate <=> Hypoxanthine + 2-Deoxy-D-ribose 1-phosphate (R02748, EC 2.4.2.1). Catalysed by purine-nucleoside phosphorylase: NCTC11636_01852, punA; purine-nucleoside phosphorylase: deoD.
* AMP <=> Adenine. AMP + Diphosphate <=> Adenine + 5-Phospho-alpha-D-ribose 1-diphosphate (R00190, EC 2.4.2.7). Catalysed by adenine phosphoribosyltransferase: apt.
* Adenosine <=> Adenine. Adenosine + Orthophosphate <=> Adenine + alpha-D-Ribose 1-phosphate (R01561, EC 2.4.2.1). Catalysed by purine-nucleoside phosphorylase: NCTC11636_01852, punA; purine-nucleoside phosphorylase: deoD; purine-nucleoside/S-methyl-5'-thioadenosine phosphorylase / adenosine deaminase: yfiH.
* Xanthine => Xanthosine 5'-phosphate. Xanthosine 5'-phosphate + Diphosphate <=> Xanthine + 5-Phospho-alpha-D-ribose 1-diphosphate (R02142, EC 2.4.2.8). Catalysed by hypoxanthine phosphoribosyltransferase: hpt.
* Xanthosine 5'-phosphate => Xanthosine. Xanthosine 5'-phosphate + H2O <=> Xanthosine + Orthophosphate (R02719, EC 3.1.3.5). Catalysed by 5'-nucleotidase: yfkN.
* Xanthosine <=> Xanthine. Xanthosine + Orthophosphate <=> Xanthine + alpha-D-Ribose 1-phosphate (R02297, EC 2.4.2.1). Catalysed by purine-nucleoside phosphorylase: NCTC11636_01852, punA; purine-nucleoside phosphorylase: deoD.
* Carbamoyl phosphate => HCO3- + Ammonia. ATP + Ammonia + HCO3- <=> ADP + Carbamoyl phosphate + H2O (R00150, EC 2.7.2.2). Catalysed by carbamate kinase: arcC1 (NCTC11636_00332).
* ADP => P1,P4-Bis(5'-adenosyl)tetraphosphate. ADP + ATP <=> Orthophosphate + P1,P4-Bis(5'-adenosyl)tetraphosphate (R00126, EC 2.7.7.53). Catalysed by ATP adenylyltransferase: NCTC11636_00263.
* ATP => 3',5'-Cyclic AMP. ATP <=> 3',5'-Cyclic AMP + Diphosphate (R00089, EC 4.6.1.1). Catalysed by adenylate cyclase: NCTC11636_02330.
* ATP => dATP. ATP + Formate <=> dATP + CO2 + H2O (R11634, EC 1.1.98.6). Catalysed by ribonucleoside-triphosphate reductase (formate): nrdD (NCTC11636_02003).
* GMP => IMP. IMP + Ammonia + NADP+ <=> GMP + NADPH + H+ (R01134, EC 1.7.1.7). Catalysed by GMP reductase: guaB_2 (NCTC11636_01553).
* Guanine => GMP. GMP + Diphosphate <=> Guanine + 5-Phospho-alpha-D-ribose 1-diphosphate (R01229, EC 2.4.2.8). Catalysed by hypoxanthine phosphoribosyltransferase: hpt.
* dGTP => dGMP. dGTP + H2O <=> dGMP + Diphosphate (R01855, EC 3.6.1.-). Catalysed by XTP/dITP diphosphohydrolase: rdgB (NCTC11636_00014).
* dGMP <=> Deoxyguanosine. dGMP + H2O <=> Deoxyguanosine + Orthophosphate (R01968, EC 3.1.3.5). Catalysed by 5'-nucleotidase: yfkN.
* dGMP <=> dGDP. ATP + dGMP <=> ADP + dGDP (R02090, EC 2.7.4.8). Catalysed by guanylate kinase: gmk.
* N6-Succino-2-amino-2'-deoxyadenylate => dZMP. N6-Succino-2-amino-2'-deoxyadenylate <=> dZMP + Fumarate (R12851, EC 4.3.2.2). Catalysed by adenylosuccinate lyase: purB.
* dZMP => dZDP. dZMP + ATP <=> dZDP + ADP (R12852, EC 2.7.4.8). Catalysed by guanylate kinase: gmk.
* dZDP => dZTP. dZDP + ATP <=> dZTP + ADP (R12853, EC 2.7.4.6). Catalysed by nucleoside-diphosphate kinase: ndkA.
* Deoxyguanosine <=> Guanine. Deoxyguanosine + Orthophosphate <=> Guanine + 2-Deoxy-D-ribose 1-phosphate (R01969, EC 2.4.2.1). Catalysed by purine-nucleoside phosphorylase: NCTC11636_01852, punA; purine-nucleoside phosphorylase: deoD.
* dGTP => Deoxyguanosine. dGTP + H2O <=> Deoxyguanosine + Triphosphate (R01856, EC 3.1.5.1). Catalysed by dGTPase: dgt (NCTC11636_00605).
* GTP => Guanosine 3'-diphosphate 5'-triphosphate. ATP + GTP <=> AMP + Guanosine 3'-diphosphate 5'-triphosphate (R00429, EC 2.7.6.5). Catalysed by GTP diphosphokinase / guanosine-3',5'-bis(diphosphate) 3'-diphosphatase: relA (NCTC11636_00280).
* Guanosine 3'-diphosphate 5'-triphosphate <=> Guanosine 3',5'-bis(diphosphate). Guanosine 3'-diphosphate 5'-triphosphate + H2O <=> Guanosine 3',5'-bis(diphosphate) + Orthophosphate (R03409, EC 3.6.1.11, 3.6.1.40). Catalysed by exopolyphosphatase / guanosine-5'-triphosphate,3'-diphosphate pyrophosphatase: gppA (NCTC11636_02177).
* Guanosine 3',5'-bis(diphosphate) <=> GDP. Guanosine 3',5'-bis(diphosphate) + H2O <=> GDP + Diphosphate (R00336, EC 3.1.7.2). Catalysed by GTP diphosphokinase / guanosine-3',5'-bis(diphosphate) 3'-diphosphatase: relA.
* GTP => 3',5'-Cyclic GMP. GTP <=> 3',5'-Cyclic GMP + Diphosphate (R00434, EC 4.6.1.1). Catalysed by adenylate cyclase: NCTC11636_02330.
* GTP => dGTP. GTP + Formate <=> dGTP + CO2 + H2O (R11633, EC 1.1.98.6). Catalysed by ribonucleoside-triphosphate reductase (formate): nrdD.
* IDP <=> ITP. ATP + IDP <=> ADP + ITP (R00722, EC 2.7.4.6). Catalysed by nucleoside-diphosphate kinase: ndkA.
* ITP => IMP. ITP + H2O <=> IMP + Diphosphate (R00720, EC 3.6.1.66). Catalysed by XTP/dITP diphosphohydrolase: rdgB.
* alpha-D-Ribose 1-phosphate <=> D-Ribose 5-phosphate (R01057, EC 5.4.2.2). Catalysed by phosphoglucomutase: pgm (NCTC11636_01612).
* XTP => Xanthosine 5'-phosphate. XTP + H2O <=> Xanthosine 5'-phosphate + Diphosphate (R02720, EC 3.6.1.66). Catalysed by XTP/dITP diphosphohydrolase: rdgB.
* dIDP <=> dITP. ATP + dIDP <=> ADP + dITP (R03530, EC 2.7.4.6). Catalysed by nucleoside-diphosphate kinase: ndkA.
* dITP => 2'-Deoxyinosine 5'-phosphate. dITP + H2O <=> 2'-Deoxyinosine 5'-phosphate + Diphosphate (R03531, EC 3.6.1.66). Catalysed by XTP/dITP diphosphohydrolase: rdgB.
* Sulfate => Adenylyl sulfate. ATP + Sulfate <=> Diphosphate + Adenylyl sulfate (R00529, EC 2.7.7.4). Catalysed by sulfate adenylyltransferase subunit 1: cysNC (NCTC11636_00689); sulfate adenylyltransferase subunit 2: cysD (NCTC11636_00690).
* Adenylyl sulfate => P1,P4-Bis(5'-adenosyl)tetraphosphate. Adenylyl sulfate + ATP <=> Sulfate + P1,P4-Bis(5'-adenosyl)tetraphosphate (R01618, EC 2.7.7.53). Catalysed by ATP adenylyltransferase: NCTC11636_00263.

## Modules complete in this genome
* De novo purine biosynthesis, PRPP + glutamine => IMP (M00048)
* Adenine ribonucleotide biosynthesis, IMP => ADP,ATP (M00049)
* Guanine ribonucleotide biosynthesis, IMP => GDP,GTP (M00050)
* Deoxyribonucleotide biosynthesis, ADP/GDP/CDP/UDP => dATP/dGTP/dCTP/dUTP (M00053)
* PRPP biosynthesis, ribose-5P => PRPP (M00005)
